Tryptophan metabolism - Pongo abelii (Sumatran orangutan)
KEGG pathway pon00380
Organism: Pongo abelii (Sumatran orangutan) (Eukaryotes > Animals > Mammals > Primates)
Genes are placed on KEGG's reference pathway by orthology. The organism may not use every step.
Class: Metabolism > Amino acid metabolism

Tryptophan metabolism, tryptophan => kynurenine => 2-aminomuconate (module M00038, complete in this genome)
Step 1: L-Tryptophan => L-Formylkynurenine. L-Tryptophan + Oxygen <=> L-Formylkynurenine (R00678, EC 1.13.11.11, 1.13.11.52). Catalysed by tryptophan 2,3-dioxygenase: TDO2 (100436373); indoleamine 2,3-dioxygenase: IDO2 (100435160), IDO1 (100436652).
Step 2: L-Formylkynurenine => L-Kynurenine. L-Formylkynurenine + H2O <=> Formate + L-Kynurenine (R01959, EC 3.5.1.9). Catalysed by arylformamidase: AFMID (100445038).
Step 3: L-Kynurenine => 3-Hydroxy-L-kynurenine. L-Kynurenine + Oxygen + NADPH + H+ <=> 3-Hydroxy-L-kynurenine + NADP+ + H2O (R01960, EC 1.14.13.9). Catalysed by kynurenine 3-monooxygenase: KMO (100173108).
Step 4: 3-Hydroxy-L-kynurenine => 3-Hydroxyanthranilate. 3-Hydroxy-L-kynurenine + H2O <=> 3-Hydroxyanthranilate + L-Alanine (R02668, EC 3.7.1.3). Catalysed by kynureninase: KYNU (100462061).
Step 5: 3-Hydroxyanthranilate => 2-Amino-3-carboxymuconate semialdehyde. 3-Hydroxyanthranilate + Oxygen <=> 2-Amino-3-carboxymuconate semialdehyde (R02665, EC 1.13.11.6). Catalysed by 3-hydroxyanthranilate 3,4-dioxygenase: HAAO (100450425).
Step 6: 2-Amino-3-carboxymuconate semialdehyde => 2-Aminomuconate semialdehyde. 2-Amino-3-carboxymuconate semialdehyde <=> 2-Aminomuconate semialdehyde + CO2 (R04323, EC 4.1.1.45). Catalysed by aminocarboxymuconate-semialdehyde decarboxylase: ACMSD (100446661).
Step 7: 2-Aminomuconate semialdehyde => 2-Aminomuconate. 2-Aminomuconate semialdehyde + NAD+ + H2O <=> 2-Aminomuconate + H+ + NADH (R03889, EC 1.2.1.32). Catalysed by aminomuconate-semialdehyde dehydrogenase: ALDH8A1 (103890995).

Melatonin biosynthesis, animals, tryptophan => serotonin => melatonin (module M00037, complete in this genome)
Step 1: L-Tryptophan => 5-Hydroxy-L-tryptophan. Tetrahydrobiopterin + L-Tryptophan + Oxygen <=> 5-Hydroxy-L-tryptophan + Dihydrobiopterin + H2O (R01814, EC 1.14.16.4). Catalysed by tryptophan 5-monooxygenase: TPH2 (100459809), TPH1 (103891844).
Step 2: 5-Hydroxy-L-tryptophan => Serotonin. 5-Hydroxy-L-tryptophan <=> Serotonin + CO2 (R02701, EC 4.1.1.28). Catalysed by aromatic-L-amino-acid/L-tryptophan decarboxylase: DDC (100435277).
Step 3: Serotonin => N-Acetylserotonin. Acetyl-CoA + Serotonin <=> CoA + N-Acetylserotonin (R02911, EC 2.3.1.87). Catalysed by arylalkylamine N-acetyltransferase: AANAT (100433977).
Step 4: N-Acetylserotonin => Melatonin. S-Adenosyl-L-methionine + N-Acetylserotonin <=> S-Adenosyl-L-homocysteine + Melatonin (R03130, EC 2.1.1.4). Catalysed by acetylserotonin O-methyltransferase: ASMT (100457801), 129047217.

Further reactions
- L-Tryptophan => Tryptamine. L-Tryptophan <=> Tryptamine + CO2 (R00685, EC 4.1.1.105, 4.1.1.28). Catalysed by aromatic-L-amino-acid/L-tryptophan decarboxylase: DDC.
- 3-Hydroxyanthranilate => Cinnavalininate. 2 3-Hydroxyanthranilate + 4 Oxygen <=> Cinnavalininate + 2 Superoxide + 2 Hydrogen peroxide + 2 H+ (R02670, EC 1.11.1.6). Catalysed by catalase: CAT (100171588).
- Indole-3-acetaldehyde => Indole-3-acetate. Indole-3-acetaldehyde + NAD+ + H2O <=> Indole-3-acetate + NADH + H+ (R02678, EC 1.2.1.3). Catalysed by aldehyde dehydrogenase (NAD+): ALDH3A2 (100171557), ALDH2 (100171596), ALDH1B1 (100174654), ALDH1B1 (129047785); aldehyde dehydrogenase family 9 member A1: ALDH9A1 (100173126); aldehyde dehydrogenase family 7 member A1: 100451192, ALDH7A1 (100461726).
- L-Tryptophan => Indolepyruvate. L-Tryptophan + H2O + Oxygen <=> Indolepyruvate + Ammonia + Hydrogen peroxide (R00677, EC 1.4.3.2). Catalysed by L-amino-acid oxidase: IL4I1 (100936174).
- L-Formylkynurenine => Formylanthranilate. L-Formylkynurenine + H2O <=> Formylanthranilate + L-Alanine (R03936, EC 3.7.1.3). Catalysed by kynureninase: KYNU.
- Formylanthranilate => Anthranilate. Formylanthranilate + H2O <=> Formate + Anthranilate (R00988, EC 3.5.1.9). Catalysed by arylformamidase: AFMID.
- L-Kynurenine => Anthranilate. L-Kynurenine + H2O <=> Anthranilate + L-Alanine (R00987, EC 3.7.1.3). Catalysed by kynureninase: KYNU.
- L-Kynurenine => 4-(2-Aminophenyl)-2,4-dioxobutanoate. L-Kynurenine + 2-Oxoglutarate <=> 4-(2-Aminophenyl)-2,4-dioxobutanoate + L-Glutamate (R01956, EC 2.6.1.7). Catalysed by kynurenine---oxoglutarate transaminase / cysteine-S-conjugate beta-lyase / glutamine---phenylpyruvate transaminase: KYAT3 (100436953), KYAT1 (100452866); kynurenine/2-aminoadipate aminotransferase: AADAT (100435746).
- 3-Hydroxy-L-kynurenine => 4-(2-Amino-3-hydroxyphenyl)-2,4-dioxobutanoate. 3-Hydroxy-L-kynurenine + 2-Oxoglutarate <=> 4-(2-Amino-3-hydroxyphenyl)-2,4-dioxobutanoate + L-Glutamate (R04171, EC 2.6.1.7). Catalysed by kynurenine---oxoglutarate transaminase / cysteine-S-conjugate beta-lyase / glutamine---phenylpyruvate transaminase: KYAT3, KYAT1; kynurenine/2-aminoadipate aminotransferase: AADAT.
- 3-Hydroxykynurenamine => 4,8-Dihydroxyquinoline. 3-Hydroxykynurenamine + Oxygen <=> 4,8-Dihydroxyquinoline + Ammonia + Hydrogen peroxide (R04907, EC 1.4.3.4). Catalysed by monoamine oxidase: MAOB (100171761), MAOA (100171783).
- 2-Oxoadipate => Glutaryl-CoA. 2-Oxoadipate + CoA + NAD+ <=> Glutaryl-CoA + CO2 + NADH + H+ (R01933, EC 1.2.1.-). Catalysed by dihydrolipoyl dehydrogenase: DLD (100189862); 2-oxoglutarate dehydrogenase E2 component (dihydrolipoamide succinyltransferase): 100440394, DLST (100460811); 2-oxoadipate dehydrogenase E1 component: DHTKD1 (100173320).
- Glutaryl-CoA => Crotonoyl-CoA. Glutaryl-CoA + Electron-transferring flavoprotein <=> Crotonoyl-CoA + Reduced electron-transferring flavoprotein + CO2 (R02488, EC 1.3.8.6). Catalysed by glutaryl-CoA dehydrogenase: GCDH (100174690).
- Crotonoyl-CoA => (S)-3-Hydroxybutanoyl-CoA. (S)-3-Hydroxybutanoyl-CoA <=> Crotonoyl-CoA + H2O (R03026, EC 4.2.1.17). Catalysed by enoyl-CoA hydratase: ECHS1 (100173612); enoyl-CoA hydratase / 3-hydroxyacyl-CoA dehydrogenase / 3,2-trans-enoyl-CoA isomerase: EHHADH (100174685); enoyl-CoA hydratase / long-chain 3-hydroxyacyl-CoA dehydrogenase: HADHA (100172963).
- (S)-3-Hydroxybutanoyl-CoA => Acetoacetyl-CoA. (S)-3-Hydroxybutanoyl-CoA + NAD+ <=> Acetoacetyl-CoA + NADH + H+ (R01975, EC 1.1.1.35). Catalysed by 3-hydroxyacyl-CoA dehydrogenase: HADH (100447416); enoyl-CoA hydratase / 3-hydroxyacyl-CoA dehydrogenase / 3,2-trans-enoyl-CoA isomerase: EHHADH.
- Acetoacetyl-CoA => Acetyl-CoA. 2 Acetyl-CoA <=> CoA + Acetoacetyl-CoA (R00238, EC 2.3.1.9). Catalysed by acetyl-CoA C-acetyltransferase: ACAT2 (100172365), ACAT1 (100448951).
- 5-Hydroxy-L-tryptophan => 5-Hydroxy-N-formylkynurenine. 5-Hydroxy-L-tryptophan + Oxygen <=> 5-Hydroxy-N-formylkynurenine (R02702, EC 1.13.11.52). Catalysed by indoleamine 2,3-dioxygenase: IDO2, IDO1.
- 5-Hydroxy-N-formylkynurenine => 5-Hydroxykynurenine. 5-Hydroxy-N-formylkynurenine + H2O <=> 5-Hydroxykynurenine + Formate (R04911, EC 3.5.1.9). Catalysed by arylformamidase: AFMID.
- 5-Hydroxykynurenine => 5-Hydroxykynurenamine. 5-Hydroxykynurenamine + CO2 <=> 5-Hydroxykynurenine (R04909, EC 4.1.1.28). Catalysed by aromatic-L-amino-acid/L-tryptophan decarboxylase: DDC.
- 5-Hydroxykynurenamine => 4,6-Dihydroxyquinoline. 5-Hydroxykynurenamine + H2O + Oxygen <=> 4,6-Dihydroxyquinoline + Ammonia + Hydrogen peroxide + H2O (R04908, EC 1.4.3.4). Catalysed by monoamine oxidase: MAOB, MAOA.
- Serotonin => 5-Hydroxyindoleacetaldehyde. Serotonin + H2O + Oxygen <=> 5-Hydroxyindoleacetaldehyde + Ammonia + Hydrogen peroxide (R02908, EC 1.4.3.4). Catalysed by monoamine oxidase: MAOB, MAOA.
- 5-Hydroxyindoleacetaldehyde => 5-Hydroxyindoleacetate. 5-Hydroxyindoleacetaldehyde + NAD+ + H2O <=> 5-Hydroxyindoleacetate + H+ + NADH (R04903, EC 1.2.1.3). Catalysed by aldehyde dehydrogenase (NAD+): ALDH3A2, ALDH2, ALDH1B1; aldehyde dehydrogenase family 9 member A1: ALDH9A1; aldehyde dehydrogenase family 7 member A1: 100451192, ALDH7A1.
- 5-Hydroxyindoleacetate => 5-Methoxyindoleacetate. S-Adenosyl-L-methionine + 5-Hydroxyindoleacetate <=> S-Adenosyl-L-homocysteine + 5-Methoxyindoleacetate (R04905, EC 2.1.1.4). Catalysed by acetylserotonin O-methyltransferase: ASMT, 129047217.
- 5-Hydroxyindoleacetaldehyde => 5-Hydroxyindoleacetate. 5-Hydroxyindoleacetaldehyde + Oxygen + H2O <=> 5-Hydroxyindoleacetate + Hydrogen peroxide (R04904, EC 1.2.3.1). Catalysed by aldehyde oxidase: AOX4 (100451794), AOX1 (100939468), 129058096.
- Serotonin => Formyl-5-hydroxykynurenamine. Serotonin + Oxygen <=> Formyl-5-hydroxykynurenamine (R02909, EC 1.13.11.52). Catalysed by indoleamine 2,3-dioxygenase: IDO2, IDO1.
- Serotonin => N-Methylserotonin. S-Adenosyl-L-methionine + Serotonin <=> S-Adenosyl-L-homocysteine + N-Methylserotonin (R02910, EC 2.1.1.49). Catalysed by methyltransferase: INMT (100171421).
- Melatonin => Formyl-N-acetyl-5-methoxykynurenamine. Melatonin + Oxygen <=> Formyl-N-acetyl-5-methoxykynurenamine (R03628, EC 1.13.11.52). Catalysed by indoleamine 2,3-dioxygenase: IDO2, IDO1.
- Melatonin => 6-Hydroxymelatonin. Melatonin + [Reduced NADPH---hemoprotein reductase] + Oxygen <=> 6-Hydroxymelatonin + [Oxidized NADPH---hemoprotein reductase] + H2O (R03629, EC 1.14.14.1). Catalysed by cytochrome P450 family 1 subfamily A1: CYP1A1 (100457153); cytochrome P450 family 1 subfamily A2: CYP1A2 (100172368); cytochrome P450 family 1 subfamily B1: CYP1B1 (100172192).
- Tryptamine => Indole-3-acetaldehyde. Tryptamine + H2O + Oxygen <=> Indole-3-acetaldehyde + Ammonia + Hydrogen peroxide (R02173, EC 1.4.3.22, 1.4.3.4). Catalysed by monoamine oxidase: MAOB, MAOA; diamine oxidase: AOC1 (100173768).
- Tryptamine => N-Methyltryptamine. S-Adenosyl-L-methionine + Tryptamine <=> S-Adenosyl-L-homocysteine + N-Methyltryptamine (R02174, EC 2.1.1.49). Catalysed by methyltransferase: INMT.

Modules complete in this genome
- Melatonin biosynthesis, animals, tryptophan => serotonin => melatonin (M00037)
- Tryptophan metabolism, tryptophan => kynurenine => 2-aminomuconate (M00038)
- NAD biosynthesis, tryptophan => quinolinate => NAD (M00912)
